Phenazine biosynthesis - Ferrovibrio terrae
KEGG pathway fer00405
Organism: Ferrovibrio terrae (Prokaryotes > Bacteria > Alphaproteobacteria > Ferrovibrio)
Genes are placed on KEGG's reference pathway by orthology. The organism may not use every step.
Class: Metabolism > Biosynthesis of other secondary metabolites

Reactions:
* 5-Methylphenazine-1-carboxylate => Pyocyanine. 5-Methylphenazine-1-carboxylate + NADH + Oxygen <=> Pyocyanine + NAD+ + CO2 + H2O (R11346, EC 1.14.13.218). Catalysed by 5-methylphenazine-1-carboxylate 1-monooxygenase: FNB15_15520.
* Chorismate => Anthranilate. Chorismate + L-Glutamine <=> Anthranilate + Pyruvate + L-Glutamate (R00986, EC 4.1.3.27). Catalysed by anthranilate synthase component I: FNB15_14860; anthranilate synthase component II: FNB15_17160.
* Phenazine-1-carboxylate => 1-Hydroxyphenazine. Phenazine-1-carboxylate + NADH + Oxygen + H+ <=> 1-Hydroxyphenazine + NAD+ + CO2 + H2O (R11578, EC 1.14.13.218). Catalysed by 5-methylphenazine-1-carboxylate 1-monooxygenase: FNB15_15520.
